A KEGG organism pathway
Organism: Brevibacillus parabrevis (Prokaryotes > Bacteria > Bacilli > Brevibacillus)
Genes are placed on KEGG's reference pathway by orthology. The organism may not use every step.

Reaction sequence 1
1) Malonyl-[acyl-carrier protein] => Malonyl-[acp] methyl ester. S-Adenosyl-L-methionine + Malonyl-[acyl-carrier protein] <=> S-Adenosyl-L-homocysteine + Malonyl-[acp] methyl ester (R09543, EC 2.1.1.197). Catalysed by malonyl-CoA O-methyltransferase: bioC (PSE45_25955).
2) Malonyl-[acp] methyl ester => 3-Ketoglutaryl-[acp] methyl ester. Malonyl-[acp] methyl ester + Malonyl-[acyl-carrier protein] <=> 3-Ketoglutaryl-[acp] methyl ester + CO2 + Acyl-carrier protein (R10115, EC 2.3.1.179). Catalysed by 3-oxoacyl-[acyl-carrier-protein] synthase II: fabF (PSE45_16650), fabF (PSE45_20475).
3) 3-Ketoglutaryl-[acp] methyl ester => 3-Hydroxyglutaryl-[acp] methyl ester. 3-Ketoglutaryl-[acp] methyl ester + NADPH + H+ <=> 3-Hydroxyglutaryl-[acp] methyl ester + NADP+ (R10116, EC 1.1.1.100). Catalysed by 3-oxoacyl-[acyl-carrier protein] reductase: PSE45_01820, PSE45_11230, PSE45_12530, PSE45_16055, fabG (PSE45_16660), PSE45_26765.
4) 3-Hydroxyglutaryl-[acp] methyl ester => Enoylglutaryl-[acp] methyl ester. 3-Hydroxyglutaryl-[acp] methyl ester <=> Enoylglutaryl-[acp] methyl ester + H2O (R10117, EC 4.2.1.59). Catalysed by 3-hydroxyacyl-[acyl-carrier-protein] dehydratase: fabZ (PSE45_25780).
5) Enoylglutaryl-[acp] methyl ester => Glutaryl-[acp] methyl ester. Enoylglutaryl-[acp] methyl ester + NADPH + H+ <=> Glutaryl-[acp] methyl ester + NADP+ (R10118, EC 1.3.1.10). Catalysed by enoyl-[acyl-carrier protein] reductase I: fabI (PSE45_18715).
6) Glutaryl-[acp] methyl ester => 3-Ketopimeloyl-[acp] methyl ester. Glutaryl-[acp] methyl ester + Malonyl-[acyl-carrier protein] <=> 3-Ketopimeloyl-[acp] methyl ester + CO2 + Acyl-carrier protein (R10119, EC 2.3.1.179). Catalysed by 3-oxoacyl-[acyl-carrier-protein] synthase II: fabF.
7) 3-Ketopimeloyl-[acp] methyl ester => 3-Hydroxypimeloyl-[acp] methyl ester. 3-Ketopimeloyl-[acp] methyl ester + NADPH + H+ <=> 3-Hydroxypimeloyl-[acp] methyl ester + NADP+ (R10120, EC 1.1.1.100). Catalysed by 3-oxoacyl-[acyl-carrier protein] reductase: PSE45_01820, PSE45_11230, PSE45_12530, PSE45_16055, fabG, PSE45_26765.
8) 3-Hydroxypimeloyl-[acp] methyl ester => Enoylpimeloyl-[acp] methyl ester. 3-Hydroxypimeloyl-[acp] methyl ester <=> Enoylpimeloyl-[acp] methyl ester + H2O (R10121, EC 4.2.1.59). Catalysed by 3-hydroxyacyl-[acyl-carrier-protein] dehydratase: fabZ.
9) Enoylpimeloyl-[acp] methyl ester => Pimeloyl-[acyl-carrier protein] methyl ester. Enoylpimeloyl-[acp] methyl ester + NADPH + H+ <=> Pimeloyl-[acyl-carrier protein] methyl ester + NADP+ (R10122, EC 1.3.1.10). Catalysed by enoyl-[acyl-carrier protein] reductase I: fabI.
10) Pimeloyl-[acyl-carrier protein] methyl ester => Pimeloyl-[acyl-carrier protein]. Pimeloyl-[acyl-carrier protein] methyl ester + H2O <=> Pimeloyl-[acyl-carrier protein] + Methanol (R09725, EC 3.1.1.85). Catalysed by pimeloyl-[acyl-carrier protein] methyl ester esterase: PSE45_25960.

Reaction sequence 2
1) Pimeloyl-[acyl-carrier protein] => 8-Amino-7-oxononanoate. Pimeloyl-[acyl-carrier protein] + L-Alanine <=> 8-Amino-7-oxononanoate + Acyl-carrier protein + CO2 (R10124, EC 2.3.1.47). Catalysed by 8-amino-7-oxononanoate synthase: bioF (PSE45_25965).
2) New starting compound: Pimeloyl-CoA => 8-Amino-7-oxononanoate. Pimeloyl-CoA + L-Alanine <=> 8-Amino-7-oxononanoate + CoA + CO2 (R03210, EC 2.3.1.47). Catalysed by 8-amino-7-oxononanoate synthase: bioF.
3) 8-Amino-7-oxononanoate => 7,8-Diaminononanoate. S-Adenosyl-L-methionine + 8-Amino-7-oxononanoate <=> S-Adenosyl-4-methylthio-2-oxobutanoate + 7,8-Diaminononanoate (R03231, EC 2.6.1.62). Catalysed by adenosylmethionine---8-amino-7-oxononanoate aminotransferase: bioA (PSE45_25980).
4) 7,8-Diaminononanoate => Dethiobiotin. ATP + 7,8-Diaminononanoate + CO2 <=> ADP + Orthophosphate + Dethiobiotin (R03182, EC 6.3.3.3). Catalysed by dethiobiotin synthetase: bioD (PSE45_25975).
5) Dethiobiotin => Biotin. Dethiobiotin + Sulfur donor + 2 S-Adenosyl-L-methionine + 2 e- + 2 H+ <=> Biotin + 2 L-Methionine + 2 5'-Deoxyadenosine (R01078, EC 2.8.1.6). Catalysed by biotin synthase: bioB (PSE45_25970).

Further reactions
* 8-Amino-7-(carboxyamino)nonanoate => Dethiobiotin. 8-Amino-7-(carboxyamino)nonanoate + ATP <=> Dethiobiotin + ADP + Orthophosphate (R12934, EC 6.3.3.3). Catalysed by dethiobiotin synthetase: bioD.
* Biotin => Biotinyl-5'-AMP. ATP + Biotin <=> Diphosphate + Biotinyl-5'-AMP (R01074, EC 6.3.4.15). Catalysed by BirA family transcriptional regulator, biotin operon repressor / biotin---[acetyl-CoA-carboxylase] ligase: PSE45_12400.
* Biotinyl-5'-AMP => Holo-[carboxylase]. Biotinyl-5'-AMP + Apo-[carboxylase] <=> AMP + Holo-[carboxylase] (R05145, EC 6.3.4.15). Catalysed by BirA family transcriptional regulator, biotin operon repressor / biotin---[acetyl-CoA-carboxylase] ligase: PSE45_12400.

Name of this pathway: Biotin metabolism - Brevibacillus parabrevis
KEGG pathway bpab00780
Class: Metabolism > Metabolism of cofactors and vitamins

Modules complete in this genome
* Biotin biosynthesis, pimeloyl-ACP/CoA => biotin (M00123)
* Pimeloyl-ACP biosynthesis, BioC-BioH pathway, malonyl-ACP => pimeloyl-ACP (M00572)
